Organism: Erwiniaceae bacterium PD-1, genome GCA_013285385.1 (Gammaproteobacteria); 7 of 8 orthologous groups of one pathway present.

- CysN, Sulfate adenylyltransferase large subunit (COG2895; EC 2.7.7.4): PMPD1_3513 (QKJ88430.1, 479 aa)
- CysC, Adenylylsulfate kinase (COG0529; EC 2.7.1.25): PMPD1_3512 (QKJ88429.1, 202 aa)
- CysH, Phosphoadenylyl sulfate (PAPS) reductase (COG0175; EC 1.8.4.8): PMPD1_2516 (QKJ87458.1, 430 aa), PMPD1_3514 (QKJ88431.1, 302 aa), PMPD1_3518 (QKJ88435.1, 243 aa)
- CysJ, Sulfite reductase alpha subunit (flavoprotein) (COG0369; EC 1.8.1.2): PMPD1_3520 (QKJ88437.1, 601 aa)
- CysI, Sulfite reductase beta subunit (hemoprotein) (COG0155; EC 1.8.1.2): PMPD1_2199 (QKJ87144.1, 563 aa), PMPD1_3519 (QKJ88436.1, 570 aa)
- CysE, Serine acetyltransferase (COG1045; EC 2.3.1.30): PMPD1_4133 (QKJ89038.1, 273 aa)
- CysK, Cysteine synthase (COG0031; EC 2.5.1.47): PMPD1_1217 (QKJ86182.1, 347 aa), PMPD1_3192 (QKJ88117.1, 323 aa), PMPD1_3200 (QKJ88125.1, 309 aa)
Not found in this genome: MET3 (COG2046)

Pathway or system: Cysteine biosynthesis.
